Isoleucine, leucine, valine biosynthesis in Wenyingzhuangia fucanilytica CZ1127

Genome GCF_001697185.1 (Bacteroidota); 10 of 11 orthologous groups present.

- IlvA, Threonine deaminase (COG1171; EC 4.3.1.19): AXE80_RS00880 (WP_068824038.1, 413 aa)
- IlvB, Acetolactate synthase large subunit (COG0028; EC 2.2.1.6): AXE80_RS00895 (WP_068824041.1, 566 aa)
- IlvH, Acetolactate synthase small subunit (COG0440; EC 2.2.1.6): AXE80_RS00890 (WP_068824040.1, 174 aa)
- IlvC, Ketol-acid reductoisomerase (COG0059; EC 1.1.1.86): AXE80_RS00885 (WP_068824039.1, 491 aa)
- IlvD, Dihydroxyacid dehydratase (COG0129; EC 4.2.1.9): AXE80_RS00900 (WP_068824042.1, 559 aa)
- LeuA, Isopropylmalate synthase (COG0119; EC 2.3.3.13): AXE80_RS06830 (WP_068825694.1, 286 aa), AXE80_RS12155 (WP_068827710.1, 505 aa), AXE80_RS12455 (WP_068827832.1, 387 aa)
- LeuC, 3-isopropylmalate dehydratase large subunit (COG0065; EC 4.2.1.33): AXE80_RS12170 (WP_068827717.1, 465 aa)
- LeuD, 3-isopropylmalate dehydratase small subunit (COG0066; EC 4.2.1.33): AXE80_RS12165 (WP_068827715.1, 199 aa)
- IlvE, Branched-chain amino acid aminotransferase (COG0115; EC 2.6.1.42): AXE80_RS10990 (WP_068827234.1, 357 aa), AXE80_RS11165 (WP_068827306.1, 272 aa)
- AspB, Alanine aminotransferase (COG0436; EC 2.6.1.2): AXE80_RS00015 (WP_068823878.1, 380 aa), AXE80_RS00780 (WP_206208128.1, 395 aa), AXE80_RS01160 (WP_068828581.1, 382 aa), AXE80_RS05300 (WP_068825132.1, 397 aa)
Not found in this genome: TyrB (COG1448)
